LPS lipid A biosynthesis in Aquisalimonas asiatica

Class: Bacterial outer membrane biogenesis. Proteins placed by automatic annotation (unreviewed entries).

Member: glucosamine-1-phosphate N-acetyltransferase (EC 2.3.1.157); UDP-N-acetylglucosamine diphosphorylase (EC 2.7.7.23). Genes: glmU (SAMN04488052_10652, A0A1H8UB55)
  alpha-D-glucosamine 1-phosphate + acetyl-CoA = N-acetyl-alpha-D-glucosamine 1-phosphate + CoA + H(+) [RHEA:13725]
  N-acetyl-alpha-D-glucosamine 1-phosphate + UTP + H(+) = UDP-N-acetyl-alpha-D-glucosamine + diphosphate [RHEA:13509]
Member: UDP-3-O-(3-hydroxymyristoyl)glucosamine N-acyltransferase (EC 2.3.1.191). Genes: lpxD (SAMN04488052_101618, A0A1H8QJ99), lpxD (SAMN04488052_11036, A0A1H8V703)
  a UDP-3-O-[(3R)-3-hydroxyacyl]-alpha-D-glucosamine + a (3R)-hydroxyacyl-[ACP] = a UDP-2-N,3-O-bis[(3R)-3-hydroxyacyl]-alpha-D-glucosamine + holo-[ACP] + H(+) [RHEA:53836]
Member: lipid-A-disaccharide synthase (EC 2.4.1.182). Genes: lpxB (SAMN04488052_101615, A0A1H8QJQ4)
  a lipid X + a UDP-2-N,3-O-bis[(3R)-3-hydroxyacyl]-alpha-D-glucosamine = a lipid A disaccharide + UDP + H(+) [RHEA:67828]
